UDP-alpha-D-xylose biosynthesis in Streptomyces reniochalinae

Class: Nucleotide-sugar biosynthesis. Proteins placed by automatic annotation (unreviewed entries).

Other members. Genes: DQ392_26160 (A0A367E985)
